A KEGG organism pathway
Organism: Garra rufa (doctor fish) (Eukaryotes > Animals > Fishes > Cypriniformes)
The steps and any description are KEGG's general ones. This genome's genes are matched to them by orthology.

Interactions and regulation (reference wiring, genes placed by orthology):
* egf activates egfra/141300780 [EGFR].
* egfra/141300780 [EGFR] activates plcg1/plcg2, stat5b, crk/crkl and shc1/shc3 by phosphorylation.
* egfra/141300780 [EGFR] activates grb2a.
* plcg1/plcg2 is linked to camk2a group (camk2a, camk2g1, camk2b2, camk2g2, camk2d1, camk2b1, camk2d2) via D-myo-Inositol 1,4,5-trisphosphate.
* plcg1/plcg2 is linked to prkcaa group (prkcaa, prkcbb, prkcba, prkcg) via Diacylglycerol.
* crk/crkl activates abl1/abl2.
* shc1/shc3 activates grb2a.
* grb2a activates sos1/sos2.
* sos1/sos2 activates hrasb/nras/141301079 [HRAS].
* hrasb/nras/141301079 [HRAS] activates braf group (braf, raf1a, raf1b, araf).
* braf group activates map2k2a group (map2k2a, map2k2b, 141292171 [MAP2K2], 141343782 [MAP2K2]) by phosphorylation.
* map2k2a group activates mapk1/mapk3 by phosphorylation.
* mapk1/mapk3 activates myca/mycb and elk1 by phosphorylation.
* egfra/141300780 [EGFR] activates plcg1/plcg2, cbl, stat5b and crk/crkl by phosphorylation.
* egfra/141300780 [EGFR] acts indirectly on nck1b/nck1a.
* egfra/141300780 [EGFR] activates grb2a.
* nck1b/nck1a activates pak2a/pak5/141331770 [PAK2].
* pak2a/pak5/141331770 [PAK2] acts indirectly on map2k4b/map2k4a/map2k7.
* map2k4b/map2k4a/map2k7 activates mapk9 group (mapk9, mapk10, mapk8b, mapk8a) by phosphorylation.
* mapk9 group activates june and elk1 by phosphorylation.
* tgfa activates egfra/141300780 [EGFR].
* erbb2 activates shc1/shc3 by phosphorylation.
* erbb2 activates grb2a.
* nrg2b/nrg2a activates erbb3b/erbb3a and erbb4a/141337254 [ERBB4].
* erbb4a/141337254 [ERBB4] activates shc1/shc3 by phosphorylation.
* erbb4a/141337254 [ERBB4] activates grb2a and pik3cb group (pik3cb, pik3cd, pik3ca, pik3r1, pik3r2, 141290799 [PIK3CA_B_D], 141346320 [PIK3R1_2_3]).
* pik3cb group is linked to akt1 group (akt1, akt2l, akt3a, akt3b, akt2, 141348658 [AKT]) via Phosphatidylinositol-3,4,5-trisphosphate.
* akt1 group activates mtor by phosphorylation.
* akt1 group inhibits bada/badb, gsk3ba/141336833 [GSK3B], cdkn1bb/cdkn1ba/141301990 [CDKN1B] and cdkn1d by phosphorylation.
* mtor activates rps6kb1b/rps6kb1a by phosphorylation.
* mtor inhibits eif4ebp1 by phosphorylation.
* erbb3b/erbb3a activates pik3cb group.
* erbb4a/141337254 [ERBB4] activates stat5b by phosphorylation.
* The complex of erbb3b/erbb3a + erbb2 activates shc1/shc3 by phosphorylation.
* The complex of erbb3b/erbb3a + erbb2 activates grb2a.
* nrg3b/nrg3a activates erbb4a/141337254 [ERBB4].
* The complex of erbb4a/141337254 [ERBB4] + erbb2 activates shc1/shc3 by phosphorylation.
* The complex of erbb4a/141337254 [ERBB4] + erbb2 activates grb2a and pik3cb group.

Genes:
* pik3cb (141284622): phosphatidylinositol-4,5-bisphosphate 3-kinase catalytic subunit alpha/beta/delta [K00922; EC 2.7.1.153]
* 141290799: phosphatidylinositol-4,5-bisphosphate 3-kinase catalytic subunit alpha/beta/delta [K00922; EC 2.7.1.153]
* pik3cd (141290895): phosphatidylinositol-4,5-bisphosphate 3-kinase catalytic subunit alpha/beta/delta [K00922; EC 2.7.1.153]
* pik3ca (141293385): phosphatidylinositol-4,5-bisphosphate 3-kinase catalytic subunit alpha/beta/delta [K00922; EC 2.7.1.153]
* plcg1 (141291644): phosphatidylinositol phospholipase C, gamma-1 [K01116; EC 3.1.4.11]
* bada (141292921): Bcl-2-antagonist of cell death [K02158]
* badb (141332097): Bcl-2-antagonist of cell death [K02158]
* pik3r1 (141334464): phosphoinositide-3-kinase regulatory subunit alpha/beta/delta [K02649]
* pik3r2 (141343974): phosphoinositide-3-kinase regulatory subunit alpha/beta/delta [K02649]
* 141346320: phosphoinositide-3-kinase regulatory subunit alpha/beta/delta [K02649]
* prkcaa (141347703): classical protein kinase C alpha type [K02677; EC 2.7.11.13]
* 141301079: GTPase HRas-like [K02833]
* hrasb (141331067): (RefSeq) HRas proto-oncogene, GTPase b [K02833]
* 141336833: glycogen synthase kinase 3 beta [K03083; EC 2.7.11.26]
* gsk3ba (141340464): glycogen synthase kinase 3 beta [K03083; EC 2.7.11.26]
* sos1 (141293264): son of sevenless [K03099]
* sos2 (141325204): son of sevenless [K03099]
* egf (141288519): epidermal growth factor [K04357]
* 141300780: melanoma receptor tyrosine-protein kinase-like [K04361; EC 2.7.10.1]
* egfra (141344900): (RefSeq) epidermal growth factor receptor [K04361; EC 2.7.10.1]
* grb2a (141346672): growth factor receptor-bound protein 2 [K04364]
* braf (141333630): B-Raf proto-oncogene serine/threonine-protein kinase [K04365; EC 2.7.11.1]
* raf1a (141290781): RAF proto-oncogene serine/threonine-protein kinase [K04366; EC 2.7.11.1]
* raf1b (141293299): RAF proto-oncogene serine/threonine-protein kinase [K04366; EC 2.7.11.1]
* 141292171: mitogen-activated protein kinase kinase 2 [K04369; EC 2.7.12.2]
* map2k2a (141338627): mitogen-activated protein kinase kinase 2 [K04369; EC 2.7.12.2]
* map2k2b (141343683): mitogen-activated protein kinase kinase 2 [K04369; EC 2.7.12.2]
* 141343782: mitogen-activated protein kinase kinase 2 [K04369; EC 2.7.12.2]
* mapk1 (141335260): (RefSeq) mitogen-activated protein kinase 1 [K04371; EC 2.7.11.24]
* mapk3 (141335797): (RefSeq) mitogen-activated protein kinase 3 [K04371; EC 2.7.11.24]
* elk1 (141287303): ETS domain-containing protein Elk-1 [K04375]
* myca (141300448): Myc proto-oncogene protein [K04377]
* mycb (141344339): Myc proto-oncogene protein [K04377]
* 141331770: p21-activated kinase 2 [K04410; EC 2.7.11.1]
* pak2a (141343623): p21-activated kinase 2 [K04410; EC 2.7.11.1]
* map2k4b (141298116): mitogen-activated protein kinase kinase 4 [K04430; EC 2.7.12.2]
* map2k4a (141331972): mitogen-activated protein kinase kinase 4 [K04430; EC 2.7.12.2]
* map2k7 (141336408): mitogen-activated protein kinase kinase 7 [K04431; EC 2.7.12.2]
* crk (141284625): C-crk adapter molecule crk [K04438]
* crkl (141292548): C-crk adapter molecule crk [K04438]
* mapk9 (141292481): mitogen-activated protein kinase 8/9/10 (c-Jun N-terminal kinase) [K04440; EC 2.7.11.24]
* mapk10 (141292786): mitogen-activated protein kinase 8/9/10 (c-Jun N-terminal kinase) [K04440; EC 2.7.11.24]
* mapk8b (141298240): mitogen-activated protein kinase 8/9/10 (c-Jun N-terminal kinase) [K04440; EC 2.7.11.24]
* mapk8a (141325294): mitogen-activated protein kinase 8/9/10 (c-Jun N-terminal kinase) [K04440; EC 2.7.11.24]
* june (141334575): transcription factor AP-1 [K04448]
* akt1 (141295325): RAC serine/threonine-protein kinase [K04456; EC 2.7.11.1]
* akt2l (141298714): RAC serine/threonine-protein kinase [K04456; EC 2.7.11.1]
* akt3a (141325418): RAC serine/threonine-protein kinase [K04456; EC 2.7.11.1]
* akt3b (141337122): RAC serine/threonine-protein kinase [K04456; EC 2.7.11.1]
* akt2 (141345201): RAC serine/threonine-protein kinase [K04456; EC 2.7.11.1]
* 141348658: RAC serine/threonine-protein kinase [K04456; EC 2.7.11.1]
* camk2a (141292551): calcium/calmodulin-dependent protein kinase (CaM kinase) II [K04515; EC 2.7.11.17]
* camk2g1 (141297370): calcium/calmodulin-dependent protein kinase (CaM kinase) II [K04515; EC 2.7.11.17]
* camk2b2 (141299861): calcium/calmodulin-dependent protein kinase (CaM kinase) II [K04515; EC 2.7.11.17]
* camk2g2 (141325393): calcium/calmodulin-dependent protein kinase (CaM kinase) II [K04515; EC 2.7.11.17]
* camk2d1 (141330931): calcium/calmodulin-dependent protein kinase (CaM kinase) II [K04515; EC 2.7.11.17]
* camk2b1 (141335133): calcium/calmodulin-dependent protein kinase (CaM kinase) II [K04515; EC 2.7.11.17]
* camk2d2 (141337441): calcium/calmodulin-dependent protein kinase (CaM kinase) II [K04515; EC 2.7.11.17]
* rps6kb1b (141284279): ribosomal protein S6 kinase beta [K04688; EC 2.7.11.1]
* rps6kb1a (141298951): ribosomal protein S6 kinase beta [K04688; EC 2.7.11.1]
* cbl (141284673): E3 ubiquitin-protein ligase CBL [K04707; EC 2.3.2.27]
* erbb2 (141298343): (RefSeq) receptor tyrosine-protein kinase erbB-2 [K05083; EC 2.7.10.1]
* erbb3b (141290469): receptor tyrosine-protein kinase erbB-3 [K05084; EC 2.7.10.1]
* erbb3a (141346865): receptor tyrosine-protein kinase erbB-3 [K05084; EC 2.7.10.1]
* 141337254: receptor tyrosine-protein kinase erbB-4 [K05085; EC 2.7.10.1]
* erbb4a (141337535): receptor tyrosine-protein kinase erbB-4 [K05085; EC 2.7.10.1]
* nrg2b (141288675): neuregulin 2 [K05456]
* nrg2a (141292293): neuregulin 2 [K05456]
* nrg3b (141298444): neuregulin 3 [K05457]
* nrg3a (141325402): neuregulin 3 [K05457]
* ptk2ab (141342534): focal adhesion kinase 1 [K05725; EC 2.7.10.2]
* pak5 (141283760): p21-activated kinase 5 [K05736; EC 2.7.11.1]
* plcg2 (141345946): phosphatidylinositol phospholipase C, gamma-2 [K05859; EC 3.1.4.11]
* shc1 (141342166): SHC-transforming protein 1 [K06279]
* abl1 (141334490): abelson tyrosine-protein kinase 1 [K06619; EC 2.7.10.2]
* cdkn1bb (141301809): cyclin-dependent kinase inhibitor 1B [K06624]
* 141301990: cyclin-dependent kinase inhibitor 1B [K06624]
* cdkn1ba (141333717): cyclin-dependent kinase inhibitor 1B [K06624]
* cdkn1d (141333273): cyclin-dependent kinase inhibitor 1A [K06625]
* mtor (141286508): serine/threonine-protein kinase mTOR [K07203; EC 2.7.11.1]
* eif4ebp1 (141292374): eukaryotic translation initiation factor 4E binding protein 1 [K07205]
* nck1b (141300092): NCK adaptor protein 1 [K07365]
* nck1a (141343519): NCK adaptor protein 1 [K07365]
* nras (141286599): (RefSeq) GTPase NRas [K07828]
* tgfa (141347199): transforming growth factor, alpha [K08774]
* araf (141334763): A-Raf proto-oncogene serine/threonine-protein kinase [K08845; EC 2.7.11.1]
* abl2 (141286636): abelson tyrosine-protein kinase 2 [K08887; EC 2.7.10.2]
* stat5b (141297652): signal transducer and activator of transcription 5B [K11224]
* shc3 (141292672): SHC-transforming protein 3 [K17448]
* prkcbb (141334459): classical protein kinase C beta type [K19662; EC 2.7.11.13]
* prkcba (141337270): classical protein kinase C beta type [K19662; EC 2.7.11.13]
* prkcg (141342206): classical protein kinase C gamma type [K19663; EC 2.7.11.13]

The pathway described above: ErbB signaling pathway - Garra rufa (doctor fish)
KEGG pathway grf04012
Class: Environmental Information Processing > Signal transduction
